Quorum sensing - Petrimonas sp. IBARAKI
KEGG pathway pet02024
Organism: Petrimonas sp. IBARAKI (Prokaryotes > Bacteria > Bacteroidota > Petrimonas)
The steps and any description are KEGG's general ones. This genome's genes are matched to them by orthology.
Only part of this genome's gene assignments is listed here.
Class: Cellular Processes > Cellular community - prokaryotes

Quorum sensing (QS) is a regulatory system that allows bacteria to share information about cell density and adjust gene expression accordingly. All QS bacteria produce and release chemical signal molecules called autoinducers (AIs) that increase in concentration as a function of cell density. The most commonly studied AIs belong to one of the following three categories: acylated homoserine lactones, also referred to as AI-1, used by Gram-negative bacteria; peptide signals, used by Gram-positive bacteria; and AI-2, used by both Gram-negative and Gram-positive bacteria. QS can be divided into at least 4 steps: production of AIs by the bacterial cell; release of AIs, either actively or passively, into the surrounding environment; recognition of AIs by specific receptors; and leading to changes in gene regulation once they exceed a threshold concentration. The processes controlled by QS include virulence, competence, conjugation, antibiotic production, motility, sporulation, and biofilm formation.

Genes:
- PEIBARAKI_6828: anthranilate synthase component I [K01657; EC 4.1.3.27]
- PEIBARAKI_6829: anthranilate synthase, component II [K01658; EC 4.1.3.27]
- PEIBARAKI_4384: long-chain-fatty-acid-CoA ligase [K01897; EC 6.2.1.3]
- PEIBARAKI_5707: Hypothetical protein [K01897; EC 6.2.1.3]
- PEIBARAKI_6059: Hypothetical protein [K01897; EC 6.2.1.3]
- PEIBARAKI_6714: AMP-dependent synthetase and ligase [K01897; EC 6.2.1.3]
- PEIBARAKI_5637: Preprotein translocase subunit SecA [K03070; EC 7.4.2.8]
- PEIBARAKI_6224: preprotein translocase, SecY subunit [K03076]
- PEIBARAKI_6072: signal recognition particle protein [K03106; EC 3.6.5.4]
- PEIBARAKI_5617: Membrane protein insertase YidC [K03217]
- PEIBARAKI_6845: Riboflavin biosynthesis protein RibD [K11752; EC 3.5.4.26, 1.1.1.193]
